Ligand: CR2
Organism: Callithrix jacchus

Receptors in cell-cell communication lists:
1. FCER2: listed by ConnectomeDB2025; inferred from the human pair; PMID 1386409